Urea degradation in Plasticicumulans lactativorans

Class: Nitrogen metabolism. Proteins placed by automatic annotation (unreviewed entries).

Sub-pathway: CO(2) and NH(3) from urea (urease route)
Step 1 of 1: urease (EC 3.5.1.5). Genes: ureC (EV699_1294, A0A4R2KRZ0), ureB (EV699_1295, A0A4R2KS23), ureA (EV699_1296, A0A4R2LB64)
  urea + 2 H2O + H(+) = hydrogencarbonate + 2 NH4(+) [RHEA:20557]
